Pentose phosphate pathway - Corynebacterium striatum
KEGG pathway cstr00030
Organism: Corynebacterium striatum (Prokaryotes > Bacteria > Actinomycetota > Corynebacterium)
Genes are placed on KEGG's reference pathway by orthology. The organism may not use every step.
Class: Metabolism > Carbohydrate metabolism

The pentose phosphate pathway is a process of glucose turnover that produces NADPH as reducing equivalents and pentoses as essential parts of nucleotides. There are two different phases in the pathway. One is irreversible oxidative phase in which glucose-6P is converted to ribulose-5P by oxidative decarboxylation, and NADPH is generated. The other is reversible non-oxidative phase in which phosphorylated sugars are interconverted to generate xylulose-5P, ribulose-5P, and ribose-5P. Phosphoribosyl pyrophosphate (PRPP) formed from ribose-5P is an activated compound used in the biosynthesis of histidine and purine/pyrimidine nucleotides. This pathway map also shows the Entner-Doudoroff pathway where 6-P-gluconate is dehydrated and then cleaved into pyruvate and glyceraldehyde-3P.

## Pentose phosphate pathway (Pentose phosphate cycle) (module M00004, complete in this genome)
(1) beta-D-Glucose 6-phosphate => D-Glucono-1,5-lactone 6-phosphate. beta-D-Glucose 6-phosphate + NADP+ <=> D-Glucono-1,5-lactone 6-phosphate + NADPH + H+ (R02736, EC 1.1.1.363, 1.1.1.49). Catalysed by glucose-6-phosphate 1-dehydrogenase: CBE89_07480. Alternatively: beta-D-Glucose 6-phosphate + NAD+ <=> D-Glucono-1,5-lactone 6-phosphate + NADH + H+ (R10907, EC 1.1.1.363). Catalysed by glucose-6-phosphate 1-dehydrogenase: CBE89_07480.
(2) D-Glucono-1,5-lactone 6-phosphate => 6-Phospho-D-gluconate. D-Glucono-1,5-lactone 6-phosphate + H2O <=> 6-Phospho-D-gluconate (R02035, EC 3.1.1.31). Catalysed by 6-phosphogluconolactonase: CBE89_07490.
(3) 6-Phospho-D-gluconate => D-Ribulose 5-phosphate. 6-Phospho-D-gluconate + NADP+ <=> D-Ribulose 5-phosphate + CO2 + NADPH + H+ (R01528, EC 1.1.1.44). Catalysed by 6-phosphogluconate dehydrogenase: CBE89_07075. Alternatively: 6-Phospho-D-gluconate + NAD+ <=> D-Ribulose 5-phosphate + CO2 + NADH + H+ (R10221, EC 1.1.1.343). Catalysed by 6-phosphogluconate dehydrogenase: CBE89_07075.
(4) D-Ribulose 5-phosphate <=> D-Xylulose 5-phosphate (R01529, EC 5.1.3.1). Catalysed by ribulose-phosphate 3-epimerase: CBE89_07560.
(5) From the product of step 3: D-Ribulose 5-phosphate <=> D-Ribose 5-phosphate. D-Ribose 5-phosphate <=> D-Ribulose 5-phosphate (R01056, EC 5.3.1.6). Catalysed by ribose 5-phosphate isomerase B: CBE89_03850.
(6) D-Ribose 5-phosphate + D-Xylulose 5-phosphate <=> Sedoheptulose 7-phosphate + D-Glyceraldehyde 3-phosphate. Sedoheptulose 7-phosphate + D-Glyceraldehyde 3-phosphate <=> D-Ribose 5-phosphate + D-Xylulose 5-phosphate (R01641, EC 2.2.1.1). Catalysed by transketolase: CBE89_07470.
(7) Sedoheptulose 7-phosphate + D-Glyceraldehyde 3-phosphate <=> D-Erythrose 4-phosphate + D-Fructose 6-phosphate (R08575, EC 2.2.1.2). Catalysed by transaldolase: CBE89_07475.
(8) D-Erythrose 4-phosphate + D-Xylulose 5-phosphate <=> D-Fructose 6-phosphate + D-Glyceraldehyde 3-phosphate. D-Fructose 6-phosphate + D-Glyceraldehyde 3-phosphate <=> D-Erythrose 4-phosphate + D-Xylulose 5-phosphate (R01067, EC 2.2.1.1). Catalysed by transketolase: CBE89_07470.
(9) D-Fructose 6-phosphate <=> alpha-D-Glucose 6-phosphate. alpha-D-Glucose 6-phosphate <=> D-Fructose 6-phosphate (R13199, EC 5.3.1.9). Catalysed by glucose-6-phosphate isomerase: CBE89_09520.
(10) alpha-D-Glucose 6-phosphate <=> beta-D-Glucose 6-phosphate (R02739, EC 5.3.1.9). Catalysed by glucose-6-phosphate isomerase: CBE89_09520.

## Formaldehyde assimilation, ribulose monophosphate pathway (module M00345, partly present)
(1) D-Ribulose 5-phosphate + Formaldehyde <=> D-arabino-Hex-3-ulose 6-phosphate. Reaction R05338. No gene is listed for this step.
(2) D-arabino-Hex-3-ulose 6-phosphate <=> D-Fructose 6-phosphate. Reaction R05339. No gene is listed for this step.
(3) D-Fructose 6-phosphate => D-Fructose 1,6-bisphosphate. ATP + D-Fructose 6-phosphate <=> ADP + D-Fructose 1,6-bisphosphate (R00756, EC 2.7.1.11). Catalysed by ATP-dependent phosphofructokinase / diphosphate-dependent phosphofructokinase: CBE89_07955.
(4) D-Fructose 1,6-bisphosphate <=> D-Glyceraldehyde 3-phosphate. D-Fructose 1,6-bisphosphate <=> Glycerone phosphate + D-Glyceraldehyde 3-phosphate (R01068, EC 4.1.2.13). Catalysed by fructose-bisphosphate aldolase, class II: CBE89_02465.

## Further reactions
* D-Ribose 5-phosphate <=> 5-Phospho-alpha-D-ribose 1-diphosphate. ATP + D-Ribose 5-phosphate <=> AMP + 5-Phospho-alpha-D-ribose 1-diphosphate (R01049, EC 2.7.6.1). Catalysed by ribose-phosphate pyrophosphokinase: CBE89_09090.
* D-Fructose 6-phosphate <=> D-Fructose 1,6-bisphosphate. Diphosphate + D-Fructose 6-phosphate <=> Orthophosphate + D-Fructose 1,6-bisphosphate (R00764, EC 2.7.1.90). Catalysed by ATP-dependent phosphofructokinase / diphosphate-dependent phosphofructokinase: CBE89_07955.
* D-Fructose 1,6-bisphosphate => D-Fructose 6-phosphate. D-Fructose 1,6-bisphosphate + H2O <=> D-Fructose 6-phosphate + Orthophosphate (R00762, EC 3.1.3.11). Catalysed by fructose-1,6-bisphosphatase II: CBE89_08895.
* alpha-D-Glucose 6-phosphate <=> beta-D-Fructose 6-phosphate (R02740, EC 5.3.1.9). Catalysed by glucose-6-phosphate isomerase: CBE89_09520.
* D-Gluconic acid => 6-Phospho-D-gluconate. ATP + D-Gluconic acid <=> ADP + 6-Phospho-D-gluconate (R01737, EC 2.7.1.12). Catalysed by gluconokinase: CBE89_10505.
* D-Ribose <=> D-Ribose 5-phosphate. ATP + D-Ribose <=> ADP + D-Ribose 5-phosphate (R01051, EC 2.7.1.15). Catalysed by ribokinase: CBE89_10535.
* alpha-D-Ribose 1-phosphate <=> D-Ribose 5-phosphate (R01057, EC 5.4.2.2). Catalysed by phosphoglucomutase: CBE89_03285.
* 2-Deoxy-D-ribose 5-phosphate <=> D-Glyceraldehyde 3-phosphate. 2-Deoxy-D-ribose 5-phosphate <=> D-Glyceraldehyde 3-phosphate + Acetaldehyde (R01066, EC 4.1.2.4). Catalysed by deoxyribose-phosphate aldolase: CBE89_12415.
* Deoxyribose <=> 2-Deoxy-D-ribose 5-phosphate. 2-Deoxy-D-ribose 5-phosphate + ADP <=> Deoxyribose + ATP (R02750, EC 2.7.1.15). Catalysed by ribokinase: CBE89_10535.

## Compounds on the reference map, across all species
Pyruvate; D-Glucose; D-Fructose 6-phosphate; D-Ribose 5-phosphate; D-Glyceraldehyde 3-phosphate; 5-Phospho-alpha-D-ribose 1-diphosphate; D-Ribose; 3-Phospho-D-glycerate; D-Glucono-1,5-lactone; D-Ribulose 5-phosphate; 2-Dehydro-3-deoxy-D-gluconate; beta-D-Glucose; D-Xylulose 5-phosphate; D-Gluconic acid; D-Glycerate; D-Erythrose 4-phosphate; 6-Phospho-D-gluconate; D-Fructose 1,6-bisphosphate; D-Glyceraldehyde; alpha-D-Ribose 1-phosphate; 2-Phospho-D-glycerate; alpha-D-Glucose 6-phosphate; 2-Deoxy-D-ribose 1-phosphate; 2-Deoxy-D-ribose 5-phosphate; D-Ribose 1,5-bisphosphate; beta-D-Glucose 6-phosphate; D-Ribulose 1,5-bisphosphate; 6-Phospho-2-dehydro-D-gluconate; D-Glucono-1,5-lactone 6-phosphate; Deoxyribose; Sedoheptulose; 2-Amino-2-deoxy-D-gluconate; 2-Dehydro-3-deoxy-6-phospho-D-gluconate; Sedoheptulose 7-phosphate; D-arabino-Hex-3-ulose 6-phosphate; 2-Keto-D-gluconic acid; D-Glucosaminate-6-phosphate

## Modules complete in this genome
* Pentose phosphate pathway (Pentose phosphate cycle) (M00004)
* PRPP biosynthesis, ribose-5P => PRPP (M00005)
* Pentose phosphate pathway, oxidative phase, glucose-6P => ribulose-5P (M00006)
* Pentose phosphate pathway, non-oxidative phase, fructose-6P => ribose-5P (M00007)

## Related pathways
* Glycolysis / Gluconeogenesis; Pentose and glucuronate interconversions; Galactose metabolism; Purine metabolism; Pyrimidine metabolism; Histidine metabolism; Glyoxylate and dicarboxylate metabolism; Vitamin B6 metabolism
